Urea degradation in Neoroseomonas alkaliterrae

Class: Nitrogen metabolism. Proteins placed by automatic annotation (unreviewed entries).

Sub-pathway: CO(2) and NH(3) from urea (urease route)
Step 1 of 1: urease (EC 3.5.1.5). Genes: ureC (FHS88_003128, A0A840XQZ0), ureA (FHS88_003126, A0A840YAG1), ureB (FHS88_003127, A0A840YAT0)
  urea + 2 H2O + H(+) = hydrogencarbonate + 2 NH4(+) [RHEA:20557]
